L-arabinan degradation in Zhihengliuella halotolerans

Class: Glycan metabolism. Proteins placed by automatic annotation (unreviewed entries).

Other members. Genes: EV380_0168 (A0A4Q8A9K8), EV380_1571 (A0A4V2G9X4)
